Glycerophospholipid metabolism in Vibrio eleionomae

Class: Membrane lipid metabolism. Proteins placed by automatic annotation (unreviewed entries).

Member: glycerol-3-phosphate dehydrogenase [NAD(P)(+)] (EC 1.1.1.94); glycerol-3-phosphate dehydrogenase (NAD(+)) (EC 1.1.1.8). Genes: gpsA (F9817_03570, A0A7X4LIB1)
  sn-glycerol 3-phosphate + NAD(+) = dihydroxyacetone phosphate + NADH + H(+) [RHEA:11092]
  sn-glycerol 3-phosphate + NADP(+) = dihydroxyacetone phosphate + NADPH + H(+) [RHEA:11096]
